Thiamine diphosphate biosynthesis in Synechococcus lacustris str. Tous

Class: Cofactor biosynthesis. Proteins placed by automatic annotation (unreviewed entries).

Sub-pathway: thiamine phosphate from 4-amino-2-methyl-5-diphosphomethylpyrimidine and 4-methyl-5-(2-phosphoethyl)-thiazole
Step 1 of 1: thiamine phosphate synthase (EC 2.5.1.3). Genes: thiE (C7K08_05390, A0A2P7EFC2)
  4-methyl-5-(2-phosphooxyethyl)-thiazole + 4-amino-2-methyl-5-(diphosphooxymethyl)pyrimidine + H(+) = thiamine phosphate + diphosphate [RHEA:22328]
  2-(2-carboxy-4-methylthiazol-5-yl)ethyl phosphate + 4-amino-2-methyl-5-(diphosphooxymethyl)pyrimidine + 2 H(+) = thiamine phosphate + CO2 + diphosphate [RHEA:47848]
  2-[(2R,5Z)-2-carboxy-4-methylthiazol-5(2H)-ylidene]ethyl phosphate + 4-amino-2-methyl-5-(diphosphooxymethyl)pyrimidine + 2 H(+) = thiamine phosphate + CO2 + diphosphate [RHEA:47844]

Sub-pathway: thiamine diphosphate from thiamine phosphate
Step 1 of 1: thiamine-phosphate kinase (EC 2.7.4.16). Genes: thiL (C7K08_02410, A0A2P7EH50)
  thiamine phosphate + ATP = thiamine diphosphate + ADP [RHEA:15913]

Not placed at a step:
Member: thiazole synthase (EC 2.8.1.10). Genes: thiG (C7K08_02280, A0A2P7EH49)
  [ThiS sulfur-carrier protein]-C-terminal-Gly-aminoethanethioate + 2-iminoacetate + 1-deoxy-D-xylulose 5-phosphate = [ThiS sulfur-carrier protein]-C-terminal Gly-Gly + 2-[(2R,5Z)-2-carboxy-4-methylthiazol-5(2H)-ylidene]ethyl phosphate + 2 H2O + H(+) [RHEA:26297]
